Lelliottia_amnigena_S34_bc34__testmultiplegenomes_RAST_fbamodel_SEED_model (TheMEMOLab/SalmonMicrobialGenomeAtlas_SMGA): Propanoate metabolism
Organism: Lelliottia amnigena
8 reactions and 20 genes.
The model file names no subsystems; reactions are grouped by the subsystem or pathway that their identifiers have in BiGG, VMH, KEGG or MetaCyc, so a group may be only a fragment of its pathway.

- CoA + 2-Oxobutyrate <=> Formate + Propionyl-CoA in the cytosol_0. propanoyl CoA formate C propanoyltransferase (EC 2.3.1.-, 2.3.1.54), encoded by (Lelliottia_amnigena_S34_bc34__testmultiplegenomes.RAST.CDS.4012 or Lelliottia_amnigena_S34_bc34__testmultiplegenomes.RAST.CDS.448 or Lelliottia_amnigena_S34_bc34__testmultiplegenomes.RAST.CDS.548 or Lelliottia_amnigena_S34_bc34__testmultiplegenomes.RAST.CDS.4013) or (Lelliottia_amnigena_S34_bc34__testmultiplegenomes.RAST.CDS.4012 or Lelliottia_amnigena_S34_bc34__testmultiplegenomes.RAST.CDS.4013).
- Phosphate + Propionyl-CoA <=> CoA + Propionyl phosphate in the cytosol_0. propanoyl CoA phosphate propanoyltransferase (EC 2.3.1.-, 2.3.1.222, 2.3.1.8), encoded by Lelliottia_amnigena_S34_bc34__testmultiplegenomes.RAST.CDS.2996.
- ATP + Propionate <=> ADP + Propionyl phosphate in the cytosol_0. ATP propanoate phosphotransferase (EC 2.7.2.1, 2.7.2.15), encoded by Lelliottia_amnigena_S34_bc34__testmultiplegenomes.RAST.CDS.4014.
- Glycerone-phosphate => Phosphate + 2-Oxopropanal in the cytosol_0. glycerone phosphate phosphate lyase methylglyoxal forming (EC 4.2.3.3), encoded by Lelliottia_amnigena_S34_bc34__testmultiplegenomes.RAST.CDS.625.
- NADPH + H+ + 2-Oxopropanal <=> NADP + Acetol in the cytosol_0. aldose reductase (methylglyoxal) (EC 1.1.1.-), encoded by Lelliottia_amnigena_S34_bc34__testmultiplegenomes.RAST.CDS.3874.
- CoA + Propionyladenylate => AMP + H+ + Propionyl-CoA in the cytosol_0. Propionyladenylate CoA propionyltransferase (EC 6.2.1.1, 6.2.1.17), encoded by Lelliottia_amnigena_S34_bc34__testmultiplegenomes.RAST.CDS.5193 or Lelliottia_amnigena_S34_bc34__testmultiplegenomes.RAST.CDS.5192.
- Methylisocitrate <=> H2O + cis-2-Methylaconitate in the cytosol_0. (2S,3R)-3-Hydroxybutane-1,2,3-tricarboxylate hydro-lyase (EC 4.2.1.99), encoded by Lelliottia_amnigena_S34_bc34__testmultiplegenomes.RAST.CDS.5708 or Lelliottia_amnigena_S34_bc34__testmultiplegenomes.RAST.CDS.2002 or Lelliottia_amnigena_S34_bc34__testmultiplegenomes.RAST.CDS.2001.
- NADH + H+ + Propanal <=> NAD + Optal in the cytosol_0. Propane-1,3-diol:NAD+ 1-oxidoreductase (EC 1.1.1.1, 1.1.1.202), encoded by Lelliottia_amnigena_S34_bc34__testmultiplegenomes.RAST.CDS.5011 or Lelliottia_amnigena_S34_bc34__testmultiplegenomes.RAST.CDS.2136 or Lelliottia_amnigena_S34_bc34__testmultiplegenomes.RAST.CDS.1043 or Lelliottia_amnigena_S34_bc34__testmultiplegenomes.RAST.CDS.4126 or Lelliottia_amnigena_S34_bc34__testmultiplegenomes.RAST.CDS.2134 or Lelliottia_amnigena_S34_bc34__testmultiplegenomes.RAST.CDS.2135 or Lelliottia_amnigena_S34_bc34__testmultiplegenomes.RAST.CDS.1042.

Genes: Lelliottia_amnigena_S34_bc34__testmultiplegenomes.RAST.CDS.4012, Lelliottia_amnigena_S34_bc34__testmultiplegenomes.RAST.CDS.448, Lelliottia_amnigena_S34_bc34__testmultiplegenomes.RAST.CDS.548, Lelliottia_amnigena_S34_bc34__testmultiplegenomes.RAST.CDS.4013, Lelliottia_amnigena_S34_bc34__testmultiplegenomes.RAST.CDS.625, Lelliottia_amnigena_S34_bc34__testmultiplegenomes.RAST.CDS.2996, Lelliottia_amnigena_S34_bc34__testmultiplegenomes.RAST.CDS.4014, Lelliottia_amnigena_S34_bc34__testmultiplegenomes.RAST.CDS.5193, Lelliottia_amnigena_S34_bc34__testmultiplegenomes.RAST.CDS.5192, Lelliottia_amnigena_S34_bc34__testmultiplegenomes.RAST.CDS.5708, Lelliottia_amnigena_S34_bc34__testmultiplegenomes.RAST.CDS.2002, Lelliottia_amnigena_S34_bc34__testmultiplegenomes.RAST.CDS.2001, Lelliottia_amnigena_S34_bc34__testmultiplegenomes.RAST.CDS.3874, Lelliottia_amnigena_S34_bc34__testmultiplegenomes.RAST.CDS.5011, Lelliottia_amnigena_S34_bc34__testmultiplegenomes.RAST.CDS.2136, Lelliottia_amnigena_S34_bc34__testmultiplegenomes.RAST.CDS.1043, Lelliottia_amnigena_S34_bc34__testmultiplegenomes.RAST.CDS.4126, Lelliottia_amnigena_S34_bc34__testmultiplegenomes.RAST.CDS.2134, Lelliottia_amnigena_S34_bc34__testmultiplegenomes.RAST.CDS.2135, Lelliottia_amnigena_S34_bc34__testmultiplegenomes.RAST.CDS.1042